Gibberellin signaling

Organism: Cannabis sativa subsp. indica
Source: Plant Reactome R-CSK-5679411; GO: gibberellin mediated signaling pathway (GO:0010476)

Inferred computationally, by protein orthology, from the curated rice pathway; names of forms and residue numbers follow that pathway's proteins.

Parent pathway: Hormone signaling, transport, and metabolism

Steps (the source gives no order; links and order are inferred where one step's product is used by another):

1. GID1 binds GA4
Reaction: GA4 [cytosol] + Homologues of GID1 (LOC_Os05g33730) [cytosol] -> GA-GID1 complex [nucleoplasm]
Where:
  GA4 = gibberellin A4
  Homologues of GID1 (LOC_Os05g33730) = any of PK14609.1, PK07006.1
  GA-GID1 complex = complex of GA4, Homologues of GID1 (LOC_Os05g33730)
Next: step 3, step 2

2. Transport of GA-GID1 complex to nucleus
Reaction: GA-GID1 complex -> GA-GID1 complex
Location: nucleoplasm
Next: step 3

3. GA-GID1 complex binds SLR1/DELLA like
Reaction: GA-GID1 complex + Homologues of SLR1 -> GID1-GA-DELLA complex
Location: nucleoplasm
Where:
  Homologues of SLR1 = any of PK09859.1, PK14700.1
  GID1-GA-DELLA complex = complex of GA-GID1 complex, Homologues of SLR1

4. GID1-GA-DELLA/SLR1/GID2 polyubiquitination and degradation
Reaction: GID1-GA-DELLA/SLR1/ GID2 [nucleoplasm] -> polyubquitination and proteosomal degradation of DELLA/SLR1
Where:
  GID1-GA-DELLA/SLR1/ GID2 = complex of GID1-GA-DELLA complex, Ghost homologue of GID 2 (LOC_Os02g36974)

5. IDD-like-regulated transcription
Reaction: IDD like -> IDD induced transcription
Location: nucleoplasm
Activated by: Homologues of SLR1
Where:
  IDD like = any of Homologues of IDD like (LOC_Os01g09850), Homologues of IDD like (LOC_Os08g36390)
  Homologues of IDD like (LOC_Os01g09850) = any of PK17738.1, PK09965.1, PK06347.1, PK10087.1, PK00778.1
  Homologues of IDD like (LOC_Os08g36390) = any of PK17145.1, PK25720.1

6. JAZ induced repression of Jasmonic acid responsive transcription
Reaction: Homologues of JAZ1 like (LOC_Os03g28940) [nucleoplasm] -> JAZ induced repression of Jasmonic acid responsive transcription
Where:
  Homologues of JAZ1 like (LOC_Os03g28940) = any of PK01078.1, PK13444.1

7. PIF-like-regulated transcription
Reaction: PK12073.1 -> PIF regulated transcription
Location: nucleoplasm

8. BZR/BES-regulated transcription
Reaction: BZR/BES -> BZR regulated transcription
Location: nucleoplasm
Inhibited by: Homologues of SLR1
Where:
  BZR/BES = any of Homologues of BES like (LOC_Os07g39220), Homologues of BZR1 (LOC_Os01g10610)
  Homologues of BES like (LOC_Os07g39220) = any of PK19741.1, PK28057.1
  Homologues of BZR1 (LOC_Os01g10610) = any of PK03930.1, PK07078.1

Participating genes (18): PK00778.1, PK01078.1, PK03930.1, PK06347.1, PK07006.1, PK07078.1, PK09859.1, PK09965.1, PK10087.1, PK12073.1, PK13444.1, PK14609.1, PK14700.1, PK17145.1, PK17738.1, PK19741.1, PK25720.1, PK28057.1